# Vesicle trafficking > endocytic trafficking > ESCRT-mediated sorting > ESCRT-III complex

Organism: Carica papaya
Source: MapMan bin assignment (PLAZA 5.0)

Vesicle trafficking > endocytic trafficking > ESCRT-mediated sorting > ESCRT-III complex > component VPS20 (1):
Cpa.g.sc37.8

Vesicle trafficking > endocytic trafficking > ESCRT-mediated sorting > ESCRT-III complex > component VPS32/SNF7 (2):
Cpa.g.sc922.1, Cpa.g.sc229.3

Vesicle trafficking > endocytic trafficking > ESCRT-mediated sorting > ESCRT-III complex > component VPS2/CHMP2 (3):
Cpa.g.sc165.24, Cpa.g.sc25.103, Cpa.g.sc832.3

Vesicle trafficking > endocytic trafficking > ESCRT-mediated sorting > ESCRT-III complex > component VPS24 (1):
Cpa.g.sc1.15

Vesicle trafficking > endocytic trafficking > ESCRT-mediated sorting > ESCRT-III complex > associated component VPS46/CHMP1 (1):
- Cpa.g.sc131.21

Vesicle trafficking > endocytic trafficking > ESCRT-mediated sorting > ESCRT-III complex > associated component VPS60 (1):
- Cpa.g.sc694.2

Vesicle trafficking > endocytic trafficking > ESCRT-mediated sorting > ESCRT-III complex > associated component FREE1 (1):
- Cpa.g.sc26.295

Vesicle trafficking > endocytic trafficking > ESCRT-mediated sorting > ESCRT-III complex > regulatory component PROS (1):
Cpa.g.sc30.28

Identifier: 22.4.1.3
Parent bin: Vesicle trafficking > endocytic trafficking > ESCRT-mediated sorting
Child terms with annotated genes: Vesicle trafficking > endocytic trafficking > ESCRT-mediated sorting > ESCRT-III complex > component VPS20 (1); Vesicle trafficking > endocytic trafficking > ESCRT-mediated sorting > ESCRT-III complex > component VPS32/SNF7 (2); Vesicle trafficking > endocytic trafficking > ESCRT-mediated sorting > ESCRT-III complex > component VPS2/CHMP2 (3); Vesicle trafficking > endocytic trafficking > ESCRT-mediated sorting > ESCRT-III complex > component VPS24 (1); Vesicle trafficking > endocytic trafficking > ESCRT-mediated sorting > ESCRT-III complex > associated component VPS46/CHMP1 (1); Vesicle trafficking > endocytic trafficking > ESCRT-mediated sorting > ESCRT-III complex > associated component VPS60 (1); Vesicle trafficking > endocytic trafficking > ESCRT-mediated sorting > ESCRT-III complex > associated component FREE1 (1); Vesicle trafficking > endocytic trafficking > ESCRT-mediated sorting > ESCRT-III complex > regulatory component PROS (1)
